Organism: Kwoniella mangroviensis CBS 10435. Proteins placed by automatic annotation (unreviewed entries).

Sub-pathway: D-ribose 5-phosphate from D-ribulose 5-phosphate (non-oxidative stage)
Step 1 of 1: ribose-5-phosphate isomerase (EC 5.3.1.6). Genes: L486_03692 (A0A1B9IUK8)
  aldehydo-D-ribose 5-phosphate = D-ribulose 5-phosphate [RHEA:14657]

Sub-pathway: D-glyceraldehyde 3-phosphate and beta-D-fructose 6-phosphate from D-ribose 5-phosphate and D-xylulose 5-phosphate (non-oxidative stage)
Step 2 of 3: transaldolase (EC 2.2.1.2). Genes: L486_02507 (A0A1B9IWM6)
  D-sedoheptulose 7-phosphate + D-glyceraldehyde 3-phosphate = D-erythrose 4-phosphate + beta-D-fructose 6-phosphate [RHEA:17053]

Sub-pathway: D-ribulose 5-phosphate from D-glucose 6-phosphate (oxidative stage)
Step 1 of 3: glucose-6-phosphate dehydrogenase (NADP(+)) (EC 1.1.1.49); glucose-6-phosphate dehydrogenase [NAD(P)(+)] (EC 1.1.1.363). Genes: L486_04980 (A0A1B9IPR4)
  D-glucose 6-phosphate + NADP(+) = 6-phospho-D-glucono-1,5-lactone + NADPH + H(+) [RHEA:15841]
Step 2 of 3: 6-phosphogluconolactonase (EC 3.1.1.31). Genes: L486_07483 (A0A1B9IGL0), L486_04788 (A0A1B9IP35)
  6-phospho-D-glucono-1,5-lactone + H2O = 6-phospho-D-gluconate + H(+) [RHEA:12556]
Step 3 of 3: phosphogluconate dehydrogenase (NADP(+)-dependent, decarboxylating) (EC 1.1.1.44). Genes: L486_08143 (A0A1B9IFL8), L486_02208 (A0A1B9IVJ1)
  6-phospho-D-gluconate + NADP(+) = D-ribulose 5-phosphate + CO2 + NADPH [RHEA:10116]

Sub-pathway: D-xylulose 5-phosphate from D-ribulose 5-phosphate (non-oxidative stage)
Step 1 of 1: ribulose-phosphate 3-epimerase (EC 5.1.3.1). Genes: L486_07835 (A0A1B9IGY1)
  D-ribulose 5-phosphate = D-xylulose 5-phosphate [RHEA:13677]

Pathway: pentose phosphate pathway (carbohydrate degradation) in Kwoniella mangroviensis CBS 10435.
